Purine metabolism - Mus musculus (house mouse)
KEGG pathway mmu00230
Organism: Mus musculus (house mouse) (Eukaryotes > Animals > Mammals > Rodents)
Class: Metabolism > Nucleotide metabolism

[De novo purine biosynthesis, PRPP + glutamine => IMP (module M00048, complete in this genome)]
(1) 5-Phospho-alpha-D-ribose 1-diphosphate + L-Glutamine => 5-Phosphoribosylamine. 5-Phosphoribosylamine + Diphosphate + L-Glutamate <=> L-Glutamine + 5-Phospho-alpha-D-ribose 1-diphosphate + H2O (R01072, EC 2.4.2.14). Catalysed by amidophosphoribosyltransferase: Ppat (231327).
(2) 5-Phosphoribosylamine => 5'-Phosphoribosylglycinamide. ATP + 5-Phosphoribosylamine + Glycine <=> ADP + Orthophosphate + 5'-Phosphoribosylglycinamide (R04144, EC 6.3.4.13). Catalysed by phosphoribosylamine--glycine ligase / phosphoribosylglycinamide formyltransferase / phosphoribosylformylglycinamidine cyclo-ligase: Gart (14450).
(3) 5'-Phosphoribosylglycinamide => 5'-Phosphoribosyl-N-formylglycinamide. 10-Formyltetrahydrofolate + 5'-Phosphoribosylglycinamide <=> Tetrahydrofolate + 5'-Phosphoribosyl-N-formylglycinamide (R04325, EC 2.1.2.2). Catalysed by phosphoribosylamine--glycine ligase / phosphoribosylglycinamide formyltransferase / phosphoribosylformylglycinamidine cyclo-ligase: Gart.
(4) 5'-Phosphoribosyl-N-formylglycinamide => 2-(Formamido)-N1-(5'-phosphoribosyl)acetamidine. ATP + 5'-Phosphoribosyl-N-formylglycinamide + L-Glutamine + H2O <=> ADP + Orthophosphate + 2-(Formamido)-N1-(5'-phosphoribosyl)acetamidine + L-Glutamate (R04463, EC 6.3.5.3). Catalysed by phosphoribosylformylglycinamidine synthase: Pfas (237823).
(5) 2-(Formamido)-N1-(5'-phosphoribosyl)acetamidine => Aminoimidazole ribotide. ATP + 2-(Formamido)-N1-(5'-phosphoribosyl)acetamidine <=> ADP + Orthophosphate + Aminoimidazole ribotide (R04208, EC 6.3.3.1). Catalysed by phosphoribosylamine--glycine ligase / phosphoribosylglycinamide formyltransferase / phosphoribosylformylglycinamidine cyclo-ligase: Gart.
(6) Aminoimidazole ribotide => 5-Carboxyamino-1-(5-phospho-D-ribosyl)imidazole. Reaction R07404. No gene is listed for this step.
(7) 5-Carboxyamino-1-(5-phospho-D-ribosyl)imidazole <=> 1-(5-Phospho-D-ribosyl)-5-amino-4-imidazolecarboxylate. Reaction R07405. No gene is listed for this step.
- Alternative to steps 6-7: Aminoimidazole ribotide <=> 1-(5-Phospho-D-ribosyl)-5-amino-4-imidazolecarboxylate. 1-(5-Phospho-D-ribosyl)-5-amino-4-imidazolecarboxylate <=> Aminoimidazole ribotide + CO2 (R04209, EC 4.1.1.21). Catalysed by phosphoribosylaminoimidazole carboxylase / phosphoribosylaminoimidazole-succinocarboxamide synthase: Paics (67054).
(8) 1-(5-Phospho-D-ribosyl)-5-amino-4-imidazolecarboxylate <=> 1-(5'-Phosphoribosyl)-5-amino-4-(N-succinocarboxamide)-imidazole. ATP + 1-(5-Phospho-D-ribosyl)-5-amino-4-imidazolecarboxylate + L-Aspartate <=> ADP + Orthophosphate + 1-(5'-Phosphoribosyl)-5-amino-4-(N-succinocarboxamide)-imidazole (R04591, EC 6.3.2.6). Catalysed by phosphoribosylaminoimidazole carboxylase / phosphoribosylaminoimidazole-succinocarboxamide synthase: Paics.
(9) 1-(5'-Phosphoribosyl)-5-amino-4-(N-succinocarboxamide)-imidazole <=> 1-(5'-Phosphoribosyl)-5-amino-4-imidazolecarboxamide. 1-(5'-Phosphoribosyl)-5-amino-4-(N-succinocarboxamide)-imidazole <=> Fumarate + 1-(5'-Phosphoribosyl)-5-amino-4-imidazolecarboxamide (R04559, EC 4.3.2.2). Catalysed by adenylosuccinate lyase: Adsl (11564).
(10) 1-(5'-Phosphoribosyl)-5-amino-4-imidazolecarboxamide => 1-(5'-Phosphoribosyl)-5-formamido-4-imidazolecarboxamide. 10-Formyltetrahydrofolate + 1-(5'-Phosphoribosyl)-5-amino-4-imidazolecarboxamide <=> Tetrahydrofolate + 1-(5'-Phosphoribosyl)-5-formamido-4-imidazolecarboxamide (R04560, EC 2.1.2.3). Catalysed by phosphoribosylaminoimidazolecarboxamide formyltransferase / IMP cyclohydrolase: Atic (108147).
(11) 1-(5'-Phosphoribosyl)-5-formamido-4-imidazolecarboxamide <=> IMP. IMP + H2O <=> 1-(5'-Phosphoribosyl)-5-formamido-4-imidazolecarboxamide (R01127, EC 3.5.4.10). Catalysed by phosphoribosylaminoimidazolecarboxamide formyltransferase / IMP cyclohydrolase: Atic.

[Adenine ribonucleotide degradation, AMP => Urate (module M00958, complete in this genome)]
(1) AMP => IMP. AMP + H2O <=> IMP + Ammonia (R00181, EC 3.5.4.6). Catalysed by AMP deaminase: Ampd2 (109674), Ampd3 (11717), Ampd1 (229665).
(2) IMP => Inosine. IMP + H2O <=> Inosine + Orthophosphate (R01126, EC 3.1.3.5). Catalysed by 5'-nucleotidase: Nt5m (103850), Nt5c1a (230718), Nt5c (50773), Nt5el (66763), Nt5c1b (70881), Nt5c2 (76952); 5'-nucleotidase: Nt5e (23959).
(3) From the substrate of step 1: AMP => Adenosine. AMP + H2O <=> Adenosine + Orthophosphate (R00183, EC 3.1.3.5). Catalysed by 5'-nucleotidase: Nt5m, Nt5c1a, Nt5c, Nt5el, Nt5c1b, Nt5c2; 5'-nucleotidase: Nt5e.
(4) Adenosine => Inosine. Adenosine + H2O <=> Inosine + Ammonia (R01560, EC 3.5.4.4). Catalysed by adenosine deaminase: Ada (11486); purine-nucleoside/S-methyl-5'-thioadenosine phosphorylase / adenosine deaminase: Lacc1 (210808).
(5) Inosine <=> Hypoxanthine. Inosine + Orthophosphate <=> Hypoxanthine + alpha-D-Ribose 1-phosphate (R01863, EC 2.4.2.1). Catalysed by purine-nucleoside phosphorylase: Pnp (18950), Pnp2 (667034); purine-nucleoside/S-methyl-5'-thioadenosine phosphorylase / adenosine deaminase: Lacc1.
(6) Hypoxanthine => Xanthine. Hypoxanthine + NAD+ + H2O <=> Xanthine + NADH + H+ (R01768, EC 1.17.1.4). Catalysed by xanthine dehydrogenase/oxidase: Xdh (22436). Alternatively: Hypoxanthine + Oxygen + H2O <=> Xanthine + Hydrogen peroxide (R01769, EC 1.17.3.2). Catalysed by xanthine dehydrogenase/oxidase: Xdh.
(7) Xanthine => Urate. Xanthine + NAD+ + H2O <=> Urate + NADH + H+ (R02103, EC 1.17.1.4). Catalysed by xanthine dehydrogenase/oxidase: Xdh. Alternatively: Xanthine + H2O + Oxygen <=> Urate + Hydrogen peroxide (R02107, EC 1.17.3.2). Catalysed by xanthine dehydrogenase/oxidase: Xdh.

[Adenine ribonucleotide biosynthesis, IMP => ADP,ATP (module M00049, complete in this genome)]
(1) IMP => N6-(1,2-Dicarboxyethyl)-AMP. GTP + IMP + L-Aspartate <=> GDP + Orthophosphate + N6-(1,2-Dicarboxyethyl)-AMP (R01135, EC 6.3.4.4). Catalysed by adenylosuccinate synthase: Adss1 (11565), Adss2 (11566).
(2) N6-(1,2-Dicarboxyethyl)-AMP => AMP. N6-(1,2-Dicarboxyethyl)-AMP <=> Fumarate + AMP (R01083, EC 4.3.2.2). Catalysed by adenylosuccinate lyase: Adsl.
(3) AMP <=> ADP. ATP + AMP <=> 2 ADP (R00127, EC 2.7.4.3). Catalysed by adenylate kinase: Ak1 (11636), Ak2 (11637), Ak4 (11639), Ak5 (229949), Ak8 (68870), Ak7 (78801); adenylate kinase: Ak6 (102216272); adenylate/nucleoside-diphosphate kinase: Ak9 (633979). Alternatively: Nucleoside triphosphate + AMP <=> NDP + ADP (R00333, EC 2.7.4.10). Catalysed by nucleoside-triphosphate--adenylate kinase: Ak3 (56248).
(4) ADP <=> ATP. ATP + NDP <=> ADP + Nucleoside triphosphate (R00331, EC 2.7.4.6). Catalysed by nucleoside-diphosphate kinase: Nme7 (171567), Nme1 (18102), Nme2 (18103), Nme6 (54369), Nme4 (56520), Nme3 (79059); adenylate/nucleoside-diphosphate kinase: Ak9.

[Guanine ribonucleotide biosynthesis, IMP => GDP,GTP (module M00050, complete in this genome)]
(1) IMP => Xanthosine 5'-phosphate. IMP + NAD+ + H2O <=> Xanthosine 5'-phosphate + NADH + H+ (R01130, EC 1.1.1.205). Catalysed by IMP dehydrogenase: Impdh1 (23917), Impdh2 (23918).
(2) Xanthosine 5'-phosphate => GMP. ATP + Xanthosine 5'-phosphate + Ammonia <=> AMP + Diphosphate + GMP (R01230, EC 6.3.5.2). Catalysed by GMP synthase (glutamine-hydrolysing): Gmps (229363). Alternatively: ATP + Xanthosine 5'-phosphate + L-Glutamine + H2O <=> AMP + Diphosphate + GMP + L-Glutamate (R01231, EC 6.3.5.2). Catalysed by GMP synthase (glutamine-hydrolysing): Gmps.
(3) GMP <=> GDP. ATP + GMP <=> ADP + GDP (R00332, EC 2.7.4.8). Catalysed by guanylate kinase: Guk1 (14923).
(4) GDP <=> GTP. ATP + GDP <=> ADP + GTP (R00330, EC 2.7.4.6). Catalysed by nucleoside-diphosphate kinase: Nme7, Nme1, Nme2, Nme6, Nme4, Nme3; adenylate/nucleoside-diphosphate kinase: Ak9.

[Guanine ribonucleotide degradation, GMP => Urate (module M00959, complete in this genome)]
(1) GMP => Guanosine. GMP + H2O <=> Guanosine + Orthophosphate (R01227, EC 3.1.3.5). Catalysed by 5'-nucleotidase: Nt5m, Nt5c1a, Nt5c, Nt5el, Nt5c1b, Nt5c2; 5'-nucleotidase: Nt5e.
(2) Guanosine <=> Guanine. Guanosine + Orthophosphate <=> Guanine + alpha-D-Ribose 1-phosphate (R02147, EC 2.4.2.1). Catalysed by purine-nucleoside phosphorylase: Pnp, Pnp2; purine-nucleoside/S-methyl-5'-thioadenosine phosphorylase / adenosine deaminase: Lacc1.
(3) Guanine => Xanthine. Guanine + H2O <=> Xanthine + Ammonia (R01676, EC 3.5.4.3). Catalysed by guanine deaminase: Gda (14544).
(4) Xanthine => Urate. Reaction R02103 (Xdh), as in step 7 of module M00958. Alternatively: Reaction R02107 (Xdh), as in step 7 of module M00958.

[Deoxyribonucleotide biosynthesis, ADP/GDP/CDP/UDP => dATP/dGTP/dCTP/dUTP (module M00053, complete in this genome)]
(1) ADP => dADP. dADP + Thioredoxin disulfide + H2O <=> Thioredoxin + ADP (R02017, EC 1.17.4.1). Catalysed by ribonucleoside-diphosphate reductase subunit M1: Rrm1 (20133); ribonucleoside-diphosphate reductase subunit M2: Rrm2 (20135), Rrm2b (382985).
(2) dADP <=> dATP. ATP + dADP <=> ADP + dATP (R01137, EC 2.7.4.6). Catalysed by nucleoside-diphosphate kinase: Nme7, Nme1, Nme2, Nme6, Nme4, Nme3; adenylate/nucleoside-diphosphate kinase: Ak9.
(3) New starting compound: GDP => dGDP. dGDP + Thioredoxin disulfide + H2O <=> GDP + Thioredoxin (R02019, EC 1.17.4.1). Catalysed by ribonucleoside-diphosphate reductase subunit M1: Rrm1; ribonucleoside-diphosphate reductase subunit M2: Rrm2, Rrm2b.
(4) dGDP <=> dGTP. ATP + dGDP <=> ADP + dGTP (R01857, EC 2.7.4.6). Catalysed by nucleoside-diphosphate kinase: Nme7, Nme1, Nme2, Nme6, Nme4, Nme3; adenylate/nucleoside-diphosphate kinase: Ak9.
(5) New starting compound: CDP => dCDP. dCDP + Thioredoxin disulfide + H2O <=> Thioredoxin + CDP (R02024, EC 1.17.4.1). Catalysed by ribonucleoside-diphosphate reductase subunit M1: Rrm1; ribonucleoside-diphosphate reductase subunit M2: Rrm2, Rrm2b.
(6) dCDP => dCTP. ATP + dCDP <=> ADP + dCTP (R02326, EC 2.7.4.6). Catalysed by nucleoside-diphosphate kinase: Nme7, Nme1, Nme2, Nme6, Nme4, Nme3; adenylate/nucleoside-diphosphate kinase: Ak9.
(7) New starting compound: UDP => dUDP. dUDP + Thioredoxin disulfide + H2O <=> Thioredoxin + UDP (R02018, EC 1.17.4.1). Catalysed by ribonucleoside-diphosphate reductase subunit M1: Rrm1; ribonucleoside-diphosphate reductase subunit M2: Rrm2, Rrm2b.
(8) dUDP => dUTP. ATP + dUDP <=> ADP + dUTP (R02331, EC 2.7.4.6). Catalysed by nucleoside-diphosphate kinase: Nme7, Nme1, Nme2, Nme6, Nme4, Nme3; adenylate/nucleoside-diphosphate kinase: Ak9.

[Purine degradation, xanthine => urea (module M00546, partly present)]
(1) Xanthine => Urate. Reaction R02103 (Xdh), as in step 7 of module M00958. Alternatively: Reaction R02107 (Xdh), as in step 7 of module M00958.
(2) Urate => 5-Hydroxyisourate. Urate + Oxygen + H2O <=> 5-Hydroxyisourate + Hydrogen peroxide (R02106, EC 1.7.3.3). Catalysed by urate oxidase: Uox (22262).
(3) 5-Hydroxyisourate => 5-Hydroxy-2-oxo-4-ureido-2,5-dihydro-1H-imidazole-5-carboxylate. 5-Hydroxyisourate + H2O <=> 5-Hydroxy-2-oxo-4-ureido-2,5-dihydro-1H-imidazole-5-carboxylate (R06601, EC 3.5.2.17). Catalysed by 5-hydroxyisourate hydrolase: Urah (76974).
(4) 5-Hydroxy-2-oxo-4-ureido-2,5-dihydro-1H-imidazole-5-carboxylate => (S)-Allantoin. 5-Hydroxy-2-oxo-4-ureido-2,5-dihydro-1H-imidazole-5-carboxylate <=> (S)-Allantoin + CO2 (R06604, EC 4.1.1.97). Catalysed by 2-oxo-4-hydroxy-4-carboxy-5-ureidoimidazoline decarboxylase: Urad (231903).
(5) (S)-Allantoin <=> Allantoate. Reaction R02425. No gene is listed for this step.
(6) Allantoate <=> Urea. Allantoate + H2O <=> (S)-Ureidoglycolate + Urea (R02422, EC 3.5.3.4). Catalysed by allantoicase: Allc (94041).

[Further reactions]
- D-Ribose 5-phosphate => 5-Phospho-alpha-D-ribose 1-diphosphate. ATP + D-Ribose 5-phosphate <=> AMP + 5-Phospho-alpha-D-ribose 1-diphosphate (R01049, EC 2.7.6.1). Catalysed by ribose-phosphate pyrophosphokinase: Prps2 (110639), Prps1 (19139), Prps1l3 (328099), Prps1l1 (75456).
- 1-(5'-Phosphoribosyl)-5-amino-4-imidazolecarboxamide <=> 5-Amino-4-imidazolecarboxyamide. 1-(5'-Phosphoribosyl)-5-amino-4-imidazolecarboxamide + Diphosphate <=> 5-Amino-4-imidazolecarboxyamide + 5-Phospho-alpha-D-ribose 1-diphosphate (R04378, EC 2.4.2.7). Catalysed by adenine phosphoribosyltransferase: Aprt (11821).
- Hypoxanthine => IMP. IMP + Diphosphate <=> Hypoxanthine + 5-Phospho-alpha-D-ribose 1-diphosphate (R01132, EC 2.4.2.8). Catalysed by hypoxanthine phosphoribosyltransferase: Hprt1 (15452).
- Adenine <=> Deoxyadenosine. Deoxyadenosine + Orthophosphate <=> Adenine + 2-Deoxy-D-ribose 1-phosphate (R02557, EC 2.4.2.1). Catalysed by purine-nucleoside phosphorylase: Pnp, Pnp2.
- Deoxyadenosine => dAMP. ATP + Deoxyadenosine <=> ADP + dAMP (R02089, EC 2.7.1.76). Catalysed by deoxycitidine/deoxyadenosine/deoxyguanosine kinase: Dck (13178).
- dAMP <=> dADP. ATP + dAMP <=> ADP + dADP (R01547, EC 2.7.4.3). Catalysed by adenylate kinase: Ak1, Ak2, Ak4, Ak5, Ak8, Ak7; adenylate kinase: Ak6; adenylate/nucleoside-diphosphate kinase: Ak9.
- dAMP <=> Deoxyadenosine. dAMP + H2O <=> Deoxyadenosine + Orthophosphate (R02088, EC 3.1.3.5, 3.1.3.89). Catalysed by 5'-nucleotidase: Nt5m, Nt5c1a, Nt5c, Nt5el, Nt5c1b, Nt5c2; 5'-deoxynucleotidase: Hddc2 (69692); 5'-nucleotidase: Nt5e.
- Deoxyadenosine => Deoxyinosine. Deoxyadenosine + H2O <=> Deoxyinosine + Ammonia (R02556, EC 3.5.4.4). Catalysed by adenosine deaminase: Ada.
- Deoxyinosine <=> Hypoxanthine. Deoxyinosine + Orthophosphate <=> Hypoxanthine + 2-Deoxy-D-ribose 1-phosphate (R02748, EC 2.4.2.1). Catalysed by purine-nucleoside phosphorylase: Pnp, Pnp2.
- Adenine => 8-Hydroxyadenine. Adenine + NAD+ + H2O <=> 8-Hydroxyadenine + NADH + H+ (R12987, EC 1.17.1.4). Catalysed by xanthine dehydrogenase/oxidase: Xdh.
- 8-Hydroxyadenine => 2,8-Dihydroxyadenine. 8-Hydroxyadenine + NAD+ + H2O <=> 2,8-Dihydroxyadenine + NADH + H+ (R12988, EC 1.17.1.4). Catalysed by xanthine dehydrogenase/oxidase: Xdh.
- 8-Hydroxyadenine => 2,8-Dihydroxyadenine. 8-Hydroxyadenine + H2O + Oxygen <=> 2,8-Dihydroxyadenine + Hydrogen peroxide (R12990, EC 1.17.3.2). Catalysed by xanthine dehydrogenase/oxidase: Xdh.
- Adenine => 8-Hydroxyadenine. Adenine + H2O + Oxygen <=> 8-Hydroxyadenine + Hydrogen peroxide (R12989, EC 1.17.3.2). Catalysed by xanthine dehydrogenase/oxidase: Xdh.
- AMP <=> Adenine. AMP + Diphosphate <=> Adenine + 5-Phospho-alpha-D-ribose 1-diphosphate (R00190, EC 2.4.2.7). Catalysed by adenine phosphoribosyltransferase: Aprt.
- Adenosine <=> AMP. ATP + Adenosine <=> ADP + AMP (R00185, EC 2.7.1.20). Catalysed by adenosine kinase: Adk (11534).
- Adenosine <=> Adenine. Adenosine + Orthophosphate <=> Adenine + alpha-D-Ribose 1-phosphate (R01561, EC 2.4.2.1). Catalysed by purine-nucleoside phosphorylase: Pnp, Pnp2; purine-nucleoside/S-methyl-5'-thioadenosine phosphorylase / adenosine deaminase: Lacc1.
- Xanthine => Xanthosine 5'-phosphate. Xanthosine 5'-phosphate + Diphosphate <=> Xanthine + 5-Phospho-alpha-D-ribose 1-diphosphate (R02142, EC 2.4.2.8). Catalysed by hypoxanthine phosphoribosyltransferase: Hprt1.
- Xanthosine 5'-phosphate => Xanthosine. Xanthosine 5'-phosphate + H2O <=> Xanthosine + Orthophosphate (R02719, EC 3.1.3.5). Catalysed by 5'-nucleotidase: Nt5m, Nt5c1a, Nt5c, Nt5el, Nt5c1b, Nt5c2; 5'-nucleotidase: Nt5e.
- Xanthosine <=> Xanthine. Xanthosine + Orthophosphate <=> Xanthine + alpha-D-Ribose 1-phosphate (R02297, EC 2.4.2.1). Catalysed by purine-nucleoside phosphorylase: Pnp, Pnp2.
- ADP => AMP. ADP + H2O <=> AMP + Orthophosphate (R00122, EC 3.6.1.5). Catalysed by apyrase: Entpd1 (12495), Entpd3 (215446), Entpd8 (72090).
- P1,P4-Bis(5'-adenosyl)tetraphosphate => ATP. P1,P4-Bis(5'-adenosyl)tetraphosphate + H2O <=> ATP + AMP (R00184, EC 3.6.1.17). Catalysed by bis(5'-nucleosidyl)-tetraphosphatase: Nudt2 (66401).
- ATP => ADP. ATP + H2O <=> ADP + Orthophosphate (R00086, EC 3.6.1.15, 3.6.1.5, 3.6.1.-). Catalysed by adenosinetriphosphatase: Entpd2 (12496); apyrase: Entpd1, Entpd3, Entpd8; nucleoside-triphosphatase: Ntpcr (66566).
- ATP => AMP. ATP + H2O <=> AMP + Diphosphate (R00087, EC 3.6.1.9). Catalysed by ectonucleotide pyrophosphatase/phosphodiesterase family member 1/3: Enpp1 (18605), Enpp3 (209558).
- ATP => 3',5'-Cyclic AMP. ATP <=> 3',5'-Cyclic AMP + Diphosphate (R00089, EC 4.6.1.1). Catalysed by adenylate cyclase 1: Adcy1 (432530); adenylate cyclase 2: Adcy2 (210044); adenylate cyclase 3: Adcy3 (104111); adenylate cyclase 4: Adcy4 (104110); adenylate cyclase 5: Adcy5 (224129); adenylate cyclase 6: Adcy6 (11512); adenylate cyclase 7: Adcy7 (11513); adenylate cyclase 8: Adcy8 (11514); adenylate cyclase 9: Adcy9 (11515); adenylate cyclase 10: Adcy10 (271639).
- 3',5'-Cyclic AMP => AMP. 3',5'-Cyclic AMP + H2O <=> AMP (R00191, EC 3.1.4.17, 3.1.4.53). Catalysed by cAMP-specific phosphodiesterase 4: Pde4c (110385), Pde4a (18577), Pde4b (18578), Pde4d (238871); cGMP-inhibited 3',5'-cyclic phosphodiesterase B: Pde3b (18576); dual 3',5'-cyclic-AMP and -GMP phosphodiesterase 11: Pde11a (241489); calcium/calmodulin-dependent 3',5'-cyclic nucleotide phosphodiesterase: Pde1a (18573), Pde1b (18574), Pde1c (18575); cGMP-dependent 3',5'-cyclic phosphodiesterase: Pde2a (207728); high affinity cAMP-specific 3',5'-cyclic phosphodiesterase 7: Pde7a (18583), Pde7b (29863); high affinity cAMP-specific and IBMX-insensitive 3',5'-cyclic phosphodiesterase 8: Pde8a (18584), Pde8b (218461); cAMP and cAMP-inhibited cGMP 3',5'-cyclic phosphodiesterase 10: Pde10a (23984); cGMP-inhibited 3',5'-cyclic phosphodiesterase A: Pde3a (54611).
- GMP => IMP. IMP + Ammonia + NADP+ <=> GMP + NADPH + H+ (R01134, EC 1.7.1.7). Catalysed by GMP reductase: Gmpr2 (105446), Gmpr (66355).
- Guanine => GMP. GMP + Diphosphate <=> Guanine + 5-Phospho-alpha-D-ribose 1-diphosphate (R01229, EC 2.4.2.8). Catalysed by hypoxanthine phosphoribosyltransferase: Hprt1.
- GDP => GMP. GDP + H2O <=> GMP + Orthophosphate (R00328, EC 3.6.1.5, 3.6.1.6). Catalysed by apyrase: Entpd1, Entpd3, Entpd8; ectonucleoside triphosphate diphosphohydrolase 5/6: Entpd6 (12497), Entpd5 (12499); soluble calcium-activated nucleotidase 1: Cant1 (76025); ectonucleoside triphosphate diphosphohydrolase 4: Entpd4b (100862375), Entpd4 (67464).
- dGTP => dGMP. dGTP + H2O <=> dGMP + Diphosphate (R01855, EC 3.6.1.-). Catalysed by XTP/dITP diphosphohydrolase: Itpa (16434).
- dGMP <=> Deoxyguanosine. dGMP + H2O <=> Deoxyguanosine + Orthophosphate (R01968, EC 3.1.3.5, 3.1.3.89). Catalysed by 5'-nucleotidase: Nt5m, Nt5c1a, Nt5c, Nt5el, Nt5c1b, Nt5c2; 5'-deoxynucleotidase: Hddc2; 5'-nucleotidase: Nt5e.
- Deoxyguanosine <=> dGMP. ATP + Deoxyguanosine <=> ADP + dGMP (R01967, EC 2.7.1.113). Catalysed by deoxycitidine/deoxyadenosine/deoxyguanosine kinase: Dck; deoxyguanosine kinase: Dguok (27369).
- dGMP <=> dGDP. ATP + dGMP <=> ADP + dGDP (R02090, EC 2.7.4.8). Catalysed by guanylate kinase: Guk1.
- N6-Succino-2-amino-2'-deoxyadenylate => dZMP. N6-Succino-2-amino-2'-deoxyadenylate <=> dZMP + Fumarate (R12851, EC 4.3.2.2). Catalysed by adenylosuccinate lyase: Adsl.
- dZMP => dZDP. dZMP + ATP <=> dZDP + ADP (R12852, EC 2.7.4.8). Catalysed by guanylate kinase: Guk1.
- dZDP => dZTP. dZDP + ATP <=> dZTP + ADP (R12853, EC 2.7.4.6). Catalysed by nucleoside-diphosphate kinase: Nme7, Nme1, Nme2, Nme6, Nme4, Nme3.
- Deoxyguanosine <=> Guanine. Deoxyguanosine + Orthophosphate <=> Guanine + 2-Deoxy-D-ribose 1-phosphate (R01969, EC 2.4.2.1). Catalysed by purine-nucleoside phosphorylase: Pnp, Pnp2.
- GTP => GDP. GTP + H2O <=> GDP + Orthophosphate (R00335, EC 3.6.1.5). Catalysed by apyrase: Entpd1, Entpd3, Entpd8.
- GTP => GMP. GTP + H2O <=> GMP + Diphosphate (R00426, EC 3.6.1.9). Catalysed by ectonucleotide pyrophosphatase/phosphodiesterase family member 1/3: Enpp1, Enpp3.
- Guanosine 3'-diphosphate 5'-triphosphate <=> Guanosine 3',5'-bis(diphosphate). Guanosine 3'-diphosphate 5'-triphosphate + H2O <=> Guanosine 3',5'-bis(diphosphate) + Orthophosphate (R03409, EC 3.6.1.11). Catalysed by exopolyphosphatase: Prune1 (229589).
- Guanosine 3',5'-bis(diphosphate) <=> GDP. Guanosine 3',5'-bis(diphosphate) + H2O <=> GDP + Diphosphate (R00336, EC 3.1.7.2). Catalysed by guanosine-3',5'-bis(diphosphate) 3'-pyrophosphohydrolase: Hddc3 (68695).
- GTP => 3',5'-Cyclic GMP. GTP <=> 3',5'-Cyclic GMP + Diphosphate (R00434, EC 4.6.1.1, 4.6.1.2). Catalysed by adenylate cyclase 1: Adcy1; adenylate cyclase 2: Adcy2; adenylate cyclase 3: Adcy3; adenylate cyclase 4: Adcy4; adenylate cyclase 5: Adcy5; adenylate cyclase 6: Adcy6; adenylate cyclase 7: Adcy7; adenylate cyclase 8: Adcy8; adenylate cyclase 9: Adcy9; adenylate cyclase 10: Adcy10; guanylate cyclase soluble subunit alpha: Gucy1a2 (234889), Gucy1a1 (60596); guanylate cyclase soluble subunit beta: Gucy1b2 (239134), Gucy1b1 (54195); heat-stable enterotoxin receptor: Gucy2c (14917); guanylate cyclase 2D/E: Gucy2d (14918), Gucy2e (14919); guanylate cyclase 2F: Gucy2f (245650); atrial natriuretic peptide receptor 1: Npr1 (18160); atrial natriuretic peptide receptor 2: Npr2 (230103); guanylate cyclase 2G: Gucy2g (73707).
- 3',5'-Cyclic GMP => GMP. 3',5'-Cyclic GMP + H2O <=> GMP (R01234, EC 3.1.4.17, 3.1.4.35). Catalysed by rod cGMP-specific 3',5'-cyclic phosphodiesterase subunit alpha: Pde6a (225600); cGMP-inhibited 3',5'-cyclic phosphodiesterase B: Pde3b; dual 3',5'-cyclic-AMP and -GMP phosphodiesterase 11: Pde11a; calcium/calmodulin-dependent 3',5'-cyclic nucleotide phosphodiesterase: Pde1a, Pde1b, Pde1c; rod cGMP-specific 3',5'-cyclic phosphodiesterase subunit beta: Pde6b (18587); cone cGMP-specific 3',5'-cyclic phosphodiesterase subunit alpha': Pde6c (110855); retinal rod rhodopsin-sensitive cGMP 3',5'-cyclic phosphodiesterase subunit delta: Pde6d (18582); retinal rod rhodopsin-sensitive cGMP 3',5'-cyclic phosphodiesterase subunit gamma: Pde6g (18588); retinal cone rhodopsin-sensitive cGMP 3',5'-cyclic phosphodiesterase subunit gamma: Pde6h (78600); high affinity cGMP-specific 3',5'-cyclic phosphodiesterase 9: Pde9a (18585); cGMP-specific 3',5'-cyclic phosphodiesterase: Pde5a (242202); cGMP-dependent 3',5'-cyclic phosphodiesterase: Pde2a; cAMP and cAMP-inhibited cGMP 3',5'-cyclic phosphodiesterase 10: Pde10a; cGMP-inhibited 3',5'-cyclic phosphodiesterase A: Pde3a.
- GTP => P1,P4-Bis(5'-guanosyl) tetraphosphate. P1,P4-Bis(5'-guanosyl) tetraphosphate + H2O <=> GTP + GMP (R01232, EC 3.6.1.17). Catalysed by bis(5'-nucleosidyl)-tetraphosphatase: Nudt2.
- P1,P3-Bis(5'-adenosyl) triphosphate => ADP. P1,P3-Bis(5'-adenosyl) triphosphate + H2O <=> ADP + AMP (R00187, EC 3.6.1.29). Catalysed by bis(5'-adenosyl)-triphosphatase: Fhit (14198); ectonucleotide pyrophosphatase/phosphodiesterase family member 4: Enpp4 (224794).
- ITP => IDP. ITP + H2O <=> IDP + Orthophosphate (R00719, EC 3.6.1.5). Catalysed by apyrase: Entpd1, Entpd3, Entpd8.
- IDP <=> ITP. ATP + IDP <=> ADP + ITP (R00722, EC 2.7.4.6). Catalysed by nucleoside-diphosphate kinase: Nme7, Nme1, Nme2, Nme6, Nme4, Nme3; adenylate/nucleoside-diphosphate kinase: Ak9.
- ITP => IMP. ITP + H2O <=> IMP + Diphosphate (R00720, EC 3.6.1.66). Catalysed by XTP/dITP diphosphohydrolase: Itpa.
- IDP => IMP. IDP + H2O <=> IMP + Orthophosphate (R00961, EC 3.6.1.5, 3.6.1.6, 3.6.1.64). Catalysed by apyrase: Entpd1, Entpd3, Entpd8; ectonucleoside triphosphate diphosphohydrolase 5/6: Entpd6, Entpd5; soluble calcium-activated nucleotidase 1: Cant1; ectonucleoside triphosphate diphosphohydrolase 4: Entpd4b, Entpd4; U8 snoRNA-decapping enzyme: Nudt16l2 (73532), Nudt16 (75686).
- ADP-ribose => D-Ribose 5-phosphate. ADP-ribose + H2O <=> AMP + D-Ribose 5-phosphate (R01054, EC 3.6.1.13, 3.6.1.53). Catalysed by manganese-dependent ADP-ribose/CDP-alcohol diphosphatase: Adprm (66358); ADP-ribose diphosphatase / 8-oxo-dGDP phosphatase / ADP-D-ribose pyrophosphorylase: Nudt5 (53893); ADP-ribose diphosphatase: Nudt9 (74167).
- alpha-D-Ribose 1-phosphate <=> D-Ribose 5-phosphate (R01057, EC 5.4.2.2, 5.4.2.7). Catalysed by phosphoglucomutase: Pgm1 (72157); phosphoglucomutase / phosphopentomutase: Pgm2 (66681).
- P1,P4-Bis(5'-xanthosyl) tetraphosphate => XTP. P1,P4-Bis(5'-xanthosyl) tetraphosphate + H2O <=> XTP + Xanthosine 5'-phosphate (R02805, EC 3.6.1.17). Catalysed by bis(5'-nucleosidyl)-tetraphosphatase: Nudt2.
- XTP => Xanthosine 5'-phosphate. XTP + H2O <=> Xanthosine 5'-phosphate + Diphosphate (R02720, EC 3.6.1.66). Catalysed by XTP/dITP diphosphohydrolase: Itpa.
- dIDP <=> dITP. ATP + dIDP <=> ADP + dITP (R03530, EC 2.7.4.6). Catalysed by nucleoside-diphosphate kinase: Nme7, Nme1, Nme2, Nme6, Nme4, Nme3; adenylate/nucleoside-diphosphate kinase: Ak9.
- dITP => 2'-Deoxyinosine 5'-phosphate. dITP + H2O <=> 2'-Deoxyinosine 5'-phosphate + Diphosphate (R03531, EC 3.6.1.66). Catalysed by XTP/dITP diphosphohydrolase: Itpa.
- dIDP => 2'-Deoxyinosine 5'-phosphate. dIDP + H2O <=> 2'-Deoxyinosine 5'-phosphate + Orthophosphate (R10235, EC 3.6.1.64). Catalysed by U8 snoRNA-decapping enzyme: Nudt16l2, Nudt16.
- Sulfate => Adenylyl sulfate. ATP + Sulfate <=> Diphosphate + Adenylyl sulfate (R00529, EC 2.7.7.4). Catalysed by 3'-phosphoadenosine 5'-phosphosulfate synthase: Papss1 (23971), Papss2 (23972).
- Adenylyl sulfate => 3'-Phosphoadenylyl sulfate. ATP + Adenylyl sulfate <=> ADP + 3'-Phosphoadenylyl sulfate (R00509, EC 2.7.1.25). Catalysed by 3'-phosphoadenosine 5'-phosphosulfate synthase: Papss1, Papss2.

[Compounds on the reference map, across all species]
ATP; ADP; CO2; Ammonia; AMP; GDP; Glycine; DNA; GTP; RNA; Glyoxylate; 3'-Phosphoadenylyl sulfate; Adenosine 3',5'-bisphosphate; Sulfate; L-Glutamine; ITP; Urea; IDP; D-Ribose 5-phosphate; 5-Phospho-alpha-D-ribose 1-diphosphate; IMP; dATP; GMP; Adenine; Carbamoyl phosphate; dADP; Oxalate; Adenosine; Adenylyl sulfate; Guanine; Hypoxanthine; dGTP; HCO3-; Inosine; ADP-ribose; Deoxyguanosine; dAMP; dGDP; dGMP; Urate; Xanthine; Guanosine; Allantoate; Deoxyadenosine; 3',5'-Cyclic AMP; (S)-Ureidoglycolate; alpha-D-Ribose 1-phosphate; Xanthosine 5'-phosphate; XTP; Oxalureate; 3',5'-Cyclic GMP; Guanosine 3',5'-bis(diphosphate); P1,P4-Bis(5'-adenosyl)tetraphosphate; P1,P4-Bis(5'-guanosyl) tetraphosphate; dIDP; dITP; 3'-AMP; Oxamate; Xanthosine; (S)-Ureidoglycine; (R)(-)-Allantoin; (S)-Allantoin; 2',3'-Cyclic AMP; N-Formiminoglycine; 5-Phosphoribosylamine; Aminoimidazole ribotide; Adenosine tetraphosphate; Inosine 5'-tetraphosphate; N6-(1,2-Dicarboxyethyl)-AMP; 5'-Phosphoribosylglycinamide; 5-Amino-4-imidazolecarboxyamide; 5'-Phosphoribosyl-N-formylglycinamide; P1,P4-Bis(5'-xanthosyl) tetraphosphate; Guanosine 3'-diphosphate 5'-triphosphate; 2-(Formamido)-N1-(5'-phosphoribosyl)acetamidine; 1-(5'-Phosphoribosyl)-5-amino-4-imidazolecarboxamide; 1-(5'-Phosphoribosyl)-5-formamido-4-imidazolecarboxamide; 1-(5-Phospho-D-ribosyl)-5-amino-4-imidazolecarboxylate; 1-(5'-Phosphoribosyl)-5-amino-4-(N-succinocarboxamide)-imidazole; 5-Aminoimidazole; Deoxyinosine; Urate-3-ribonucleoside; 5-Ureido-4-imidazole carboxylate; 5-Amino-4-imidazole carboxylate; Acetyl adenylate; Guanosine 3'-phosphate; 2',3'-Cyclic GMP; Imidazolone; 2'-Deoxyinosine 5'-phosphate; P1,P3-Bis(5'-adenosyl) triphosphate; 5'-Benzoylphosphoadenosine; 5'-Butyrylphosphoinosine; 5-Hydroxyisourate; 5-Hydroxy-2-oxo-4-ureido-2,5-dihydro-1H-imidazole-5-carboxylate; 5-Carboxyamino-1-(5-phospho-D-ribosyl)imidazole; N6-Succino-2-amino-2'-deoxyadenylate; dZMP; dZDP; dZTP; 8-Hydroxyadenine; 2,8-Dihydroxyadenine

[Modules complete in this genome]
- De novo purine biosynthesis, PRPP + glutamine => IMP (M00048)
- Adenine ribonucleotide biosynthesis, IMP => ADP,ATP (M00049)
- Guanine ribonucleotide biosynthesis, IMP => GDP,GTP (M00050)
- Deoxyribonucleotide biosynthesis, ADP/GDP/CDP/UDP => dATP/dGTP/dCTP/dUTP (M00053)
- PRPP biosynthesis, ribose-5P => PRPP (M00005)
- Guanine ribonucleotide degradation, GMP => Urate (M00959)
- Adenine ribonucleotide degradation, AMP => Urate (M00958)

[Related pathways]
- Pentose phosphate pathway; Arginine biosynthesis; Alanine, aspartate and glutamate metabolism; Glycine, serine and threonine metabolism; Histidine metabolism; Glyoxylate and dicarboxylate metabolism; Thiamine metabolism; Riboflavin metabolism; Folate biosynthesis

[References]
- Cusa E et al. Genetic analysis of a chromosomal region containing genes required for assimilation of allantoin nitrogen and linked glyoxylate metabolism in Escherichia coli. J Bacteriol 181:7479-84 (1999) doi:10.1128/JB.181.24.7479-7484.1999
- Xi H et al. Purine catabolism in Escherichia coli and function of xanthine dehydrogenase in purine salvage. J Bacteriol 182:5332-41 (2000) doi:10.1128/JB.182.19.5332-5341.2000
